L-valine degradation in Polynucleobacter wuianus

Class: Amino-acid degradation. Proteins placed by automatic annotation (unreviewed entries).

Member: 3-hydroxyisobutyrate dehydrogenase (EC 1.1.1.31). Genes: A8O14_03450 (A0A191UDV3)
  3-hydroxy-2-methylpropanoate + NAD(+) = 2-methyl-3-oxopropanoate + NADH + H(+) [RHEA:17681]
